Organism: Propionispira arboris. Proteins placed by automatic annotation (unreviewed entries).

Sub-pathway: (R)-pantoate from 3-methyl-2-oxobutanoate
Step 1 of 2: 3-methyl-2-oxobutanoate hydroxymethyltransferase (EC 2.1.2.11). Genes: panB (SAMN05660742_104208, A0A1H6WZ07)
  (6R)-5,10-methylene-5,6,7,8-tetrahydrofolate + 3-methyl-2-oxobutanoate + H2O = 2-dehydropantoate + (6S)-5,6,7,8-tetrahydrofolate [RHEA:11824]

Sub-pathway: beta-alanine from L-aspartate
Step 1 of 1: aspartate 1-decarboxylase (EC 4.1.1.11). Genes: panD (SAMN05660742_104210, A0A1H6WYW0)
  L-aspartate + H(+) = beta-alanine + CO2 [RHEA:19497]

Sub-pathway: (R)-pantothenate from (R)-pantoate and beta-alanine
Step 1 of 1: pantoate--beta-alanine ligase (AMP-forming) (EC 6.3.2.1). Genes: panC (SAMN05660742_104209, A0A1H6X671)
  (R)-pantoate + beta-alanine + ATP = (R)-pantothenate + AMP + diphosphate + H(+) [RHEA:10912]

Pathway: (R)-pantothenate biosynthesis (cofactor biosynthesis) in Propionispira arboris.
